# Viral life cycle - HIV-1 - Muriicola soli
KEGG pathway mur03250
Organism: Muriicola soli (Prokaryotes > Bacteria > Bacteroidota > Muriicola)
The steps and any description are KEGG's general ones. This genome's genes are matched to them by orthology.
Class: Genetic Information Processing > Information processing in viruses

## Genes
* EQY75_08615: peptidylprolyl isomerase [K03767; EC 5.2.1.8]
* EQY75_09165: peptidylprolyl isomerase [K03767; EC 5.2.1.8]
